Cholesterol metabolism in Smithornis capensis

Class: Steroid metabolism. Proteins placed by automatic annotation (unreviewed entries).

Member: glucosylceramidase (EC 3.2.1.45); galactosylceramidase (EC 3.2.1.46). Genes: Gba_0 (SMICAP_R11282, A0A7K8R793)
  a beta-D-glucosyl-(1<->1')-N-acylsphing-4-enine + H2O = an N-acylsphing-4-enine + D-glucose [RHEA:13269]
  a beta-D-glucosyl-(1<->1')-N-acylsphing-4-enine + cholesterol = cholesteryl 3-beta-D-glucoside + an N-acylsphing-4-enine [RHEA:58264]
  a beta-D-galactosyl-(1<->1')-N-acylsphing-4-enine + H2O = D-galactose + an N-acylsphing-4-enine [RHEA:14297]
  cholesteryl 3-beta-D-glucoside + H2O = cholesterol + D-glucose [RHEA:11956]
  1-(beta-D-galactosyl)-N-dodecanoylsphing-4-enine + cholesterol = cholesteryl 3-beta-D-galactoside + N-dodecanoylsphing-4-enine [RHEA:70255]
  a beta-D-galactosyl-(1<->1')-N-acylsphing-4-enine + cholesterol = cholesteryl 3-beta-D-galactoside + an N-acylsphing-4-enine [RHEA:70235]
  beta-D-glucosyl-N-(9Z-octadecenoyl)-sphing-4E-enine + cholesterol = N-(9Z-octadecenoyl)-sphing-4-enine + cholesteryl 3-beta-D-glucoside [RHEA:58324]
  beta-D-glucosyl-N-octanoylsphing-4E-enine + cholesterol = N-octanoylsphing-4-enine + cholesteryl 3-beta-D-glucoside [RHEA:70303]
  beta-D-glucosyl-(1<->1')-N-(15Z-tetracosenoyl)-sphing-4-enine + cholesterol = N-(15Z-tetracosenoyl)-sphing-4-enine + cholesteryl 3-beta-D-glucoside [RHEA:70315]
  a beta-D-xylosyl-(1<->1')-N-acylsphing-4-enine + cholesterol = cholesteryl 3-beta-D-xyloside + an N-acylsphing-4-enine [RHEA:70239]
  beta-D-glucosyl-N-dodecanoylsphing-4-enine + cholesterol = N-dodecanoylsphing-4-enine + cholesteryl 3-beta-D-glucoside [RHEA:70307]
  beta-D-xylosyl-(1<->1')-N-(9Z-octadecenoyl)-sphing-4-enine + cholesterol = cholesteryl 3-beta-D-xyloside + N-(9Z-octadecenoyl)-sphing-4-enine [RHEA:70251]
  beta-D-glucosyl-(1<->1)-N-octadecanoylsphing-4-enine + cholesterol = cholesteryl 3-beta-D-glucoside + N-octadecanoylsphing-4-enine [RHEA:70311]
Member: adrenodoxin-NADP(+) reductase (EC 1.18.1.6). Genes: Fdxr (SMICAP_R13496, A0A7K8QM76)
  2 reduced [adrenodoxin] + NADP(+) + H(+) = 2 oxidized [adrenodoxin] + NADPH [RHEA:42312]
Member: galactosylceramidase (EC 3.2.1.46); glucosylceramidase (EC 3.2.1.45). Genes: Gba_1 (SMICAP_R11283, A0A7K8R994)
  a beta-D-glucosyl-(1<->1')-N-acylsphing-4-enine + cholesterol = cholesteryl 3-beta-D-glucoside + an N-acylsphing-4-enine [RHEA:58264]
  1-(beta-D-galactosyl)-N-dodecanoylsphing-4-enine + cholesterol = cholesteryl 3-beta-D-galactoside + N-dodecanoylsphing-4-enine [RHEA:70255]
  a beta-D-galactosyl-(1<->1')-N-acylsphing-4-enine + cholesterol = cholesteryl 3-beta-D-galactoside + an N-acylsphing-4-enine [RHEA:70235]
  cholesteryl 3-beta-D-glucoside + H2O = cholesterol + D-glucose [RHEA:11956]
  beta-D-glucosyl-N-(9Z-octadecenoyl)-sphing-4E-enine + cholesterol = N-(9Z-octadecenoyl)-sphing-4-enine + cholesteryl 3-beta-D-glucoside [RHEA:58324]
  a beta-D-galactosyl-(1<->1')-N-acylsphing-4-enine + H2O = D-galactose + an N-acylsphing-4-enine [RHEA:14297]
  a beta-D-glucosyl-(1<->1')-N-acylsphing-4-enine + H2O = an N-acylsphing-4-enine + D-glucose [RHEA:13269]
  beta-D-xylosyl-(1<->1')-N-(9Z-octadecenoyl)-sphing-4-enine + cholesterol = cholesteryl 3-beta-D-xyloside + N-(9Z-octadecenoyl)-sphing-4-enine [RHEA:70251]
  beta-D-glucosyl-(1<->1)-N-octadecanoylsphing-4-enine + cholesterol = cholesteryl 3-beta-D-glucoside + N-octadecanoylsphing-4-enine [RHEA:70311]
  beta-D-glucosyl-N-dodecanoylsphing-4-enine + cholesterol = N-dodecanoylsphing-4-enine + cholesteryl 3-beta-D-glucoside [RHEA:70307]
  beta-D-glucosyl-N-octanoylsphing-4E-enine + cholesterol = N-octanoylsphing-4-enine + cholesteryl 3-beta-D-glucoside [RHEA:70303]
  beta-D-glucosyl-(1<->1')-N-(15Z-tetracosenoyl)-sphing-4-enine + cholesterol = N-(15Z-tetracosenoyl)-sphing-4-enine + cholesteryl 3-beta-D-glucoside [RHEA:70315]
  a beta-D-xylosyl-(1<->1')-N-acylsphing-4-enine + cholesterol = cholesteryl 3-beta-D-xyloside + an N-acylsphing-4-enine [RHEA:70239]
Member: glucosylceramidase (EC 3.2.1.45); galactosylceramidase (EC 3.2.1.46). Genes: Gba_2 (SMICAP_R11284, A0A7K8R729)
  beta-D-glucosyl-N-(9Z-octadecenoyl)-sphing-4E-enine + cholesterol = N-(9Z-octadecenoyl)-sphing-4-enine + cholesteryl 3-beta-D-glucoside [RHEA:58324]
  a beta-D-galactosyl-(1<->1')-N-acylsphing-4-enine + cholesterol = cholesteryl 3-beta-D-galactoside + an N-acylsphing-4-enine [RHEA:70235]
  1-(beta-D-galactosyl)-N-dodecanoylsphing-4-enine + cholesterol = cholesteryl 3-beta-D-galactoside + N-dodecanoylsphing-4-enine [RHEA:70255]
  a beta-D-glucosyl-(1<->1')-N-acylsphing-4-enine + cholesterol = cholesteryl 3-beta-D-glucoside + an N-acylsphing-4-enine [RHEA:58264]
  cholesteryl 3-beta-D-glucoside + H2O = cholesterol + D-glucose [RHEA:11956]
  a beta-D-glucosyl-(1<->1')-N-acylsphing-4-enine + H2O = an N-acylsphing-4-enine + D-glucose [RHEA:13269]
  a beta-D-galactosyl-(1<->1')-N-acylsphing-4-enine + H2O = D-galactose + an N-acylsphing-4-enine [RHEA:14297]
  beta-D-glucosyl-(1<->1)-N-octadecanoylsphing-4-enine + cholesterol = cholesteryl 3-beta-D-glucoside + N-octadecanoylsphing-4-enine [RHEA:70311]
  beta-D-xylosyl-(1<->1')-N-(9Z-octadecenoyl)-sphing-4-enine + cholesterol = cholesteryl 3-beta-D-xyloside + N-(9Z-octadecenoyl)-sphing-4-enine [RHEA:70251]
  beta-D-glucosyl-N-dodecanoylsphing-4-enine + cholesterol = N-dodecanoylsphing-4-enine + cholesteryl 3-beta-D-glucoside [RHEA:70307]
  a beta-D-xylosyl-(1<->1')-N-acylsphing-4-enine + cholesterol = cholesteryl 3-beta-D-xyloside + an N-acylsphing-4-enine [RHEA:70239]
  beta-D-glucosyl-N-octanoylsphing-4E-enine + cholesterol = N-octanoylsphing-4-enine + cholesteryl 3-beta-D-glucoside [RHEA:70303]
  beta-D-glucosyl-(1<->1')-N-(15Z-tetracosenoyl)-sphing-4-enine + cholesterol = N-(15Z-tetracosenoyl)-sphing-4-enine + cholesteryl 3-beta-D-glucoside [RHEA:70315]
Other members. Genes: Star_0 (SMICAP_R11959, A0A7K8QLP1), Star_1 (SMICAP_R01181, A0A7K8R735)
